Pathway: Glycerolipid metabolism - Tepidibacter aestuarii
KEGG pathway teb00561
Organism: Tepidibacter aestuarii (Prokaryotes > Bacteria > Clostridia > Tepidibacter)
Projected from a reference pathway through KEGG orthologs, so not all of it need apply to this organism.
Class: Metabolism > Lipid metabolism

[Reactions]
* 1-Acyl-sn-glycerol 3-phosphate => Phosphatidate. Phosphatidate + CoA <=> 1-Acyl-sn-glycerol 3-phosphate + Acyl-CoA (R02241, EC 2.3.1.51). Catalysed by 1-acyl-sn-glycerol-3-phosphate acyltransferase: T8CH_1475, T8CH_1898.
* Glycerol => sn-Glycerol 3-phosphate. ATP + Glycerol <=> ADP + sn-Glycerol 3-phosphate (R00847, EC 2.7.1.30). Catalysed by glycerol kinase: glpK (T8CH_0186).
* Acyl phosphate + sn-Glycerol 3-phosphate => 1-Acyl-sn-glycerol 3-phosphate. Acyl phosphate + sn-Glycerol 3-phosphate <=> 1-Acyl-sn-glycerol 3-phosphate + Orthophosphate (R12241, EC 2.3.1.275). Catalysed by acyl phosphate:glycerol-3-phosphate acyltransferase: plsY (T8CH_0990).
* 1,2-Diacyl-sn-glycerol => Phosphatidate. ATP + 1,2-Diacyl-sn-glycerol <=> ADP + Phosphatidate (R02240, EC 2.7.1.107). Catalysed by diacylglycerol kinase (ATP): T8CH_2264.
* 1,2-Diacyl-sn-glycerol => 3-D-Glucosyl-1,2-diacylglycerol. UDP-glucose + 1,2-Diacyl-sn-glycerol <=> UDP + 3-D-Glucosyl-1,2-diacylglycerol (R02689, EC 2.4.1.315). Catalysed by processive 1,2-diacylglycerol beta-glucosyltransferase: T8CH_3450.
* 3-D-Glucosyl-1,2-diacylglycerol => Diglucosyldiacylglycerol. 3-D-Glucosyl-1,2-diacylglycerol + UDP-glucose <=> Diglucosyldiacylglycerol + UDP (R04377, EC 2.4.1.315). Catalysed by processive 1,2-diacylglycerol beta-glucosyltransferase: T8CH_3450.
* Glycerol <=> Glycerone. Glycerol + NAD+ <=> Glycerone + NADH + H+ (R01034, EC 1.1.1.6). Catalysed by glycerol dehydrogenase: gldA (T8CH_3130).
* Acyl-[acyl-carrier protein] => Acyl phosphate. Acyl-[acyl-carrier protein] + Orthophosphate <=> Acyl phosphate + Acyl-carrier protein (R12240, EC 2.3.1.274). Catalysed by phosphate acyltransferase: plsX (T8CH_1068).
